Lipid metabolism > sphingolipid biosynthesis > ketosphinganine reductase (TSC10)
Vanilla planifolia, MapMan bin assignment (PLAZA 5.0)

Identifier: 5.4.3
Parent bin: Lipid metabolism > sphingolipid biosynthesis

Genes assigned to this bin (1):
- HPP92_015138
